Organism: Xiphophorus couchianus. Proteins placed by automatic annotation (unreviewed entries).

Other members. Genes: ENSXCOG00000014467.1 (A0A3B5MDA4)

Pathway: UMP biosynthesis via de novo pathway (pyrimidine metabolism) in Xiphophorus couchianus.
